DTDP-L-rhamnose biosynthesis in Marinobacter confluentis

Class: Carbohydrate biosynthesis. Proteins placed by automatic annotation (unreviewed entries).

Member: dTDP-4-dehydrorhamnose reductase (EC 1.1.1.133). Genes: E5Q11_16675 (A0A4Z1BMT9)
  dTDP-beta-L-rhamnose + NADP(+) = dTDP-4-dehydro-beta-L-rhamnose + NADPH + H(+) [RHEA:21796]
